Organism: Cellulomonas uda. Proteins placed by automatic annotation (unreviewed entries).

Sub-pathway: 2-hydroxy-3-oxobutyl phosphate from D-ribulose 5-phosphate
Step 1 of 1: 3,4-dihydroxy-2-butanone-4-phosphate synthase (EC 4.1.99.12); GTP cyclohydrolase II (EC 3.5.4.25). Genes: ribB (CUD01_11860, A0A4Y3K9U9)
  D-ribulose 5-phosphate = (2S)-2-hydroxy-3-oxobutyl phosphate + formate + H(+) [RHEA:18457]
  GTP + 4 H2O = 2,5-diamino-6-hydroxy-4-(5-phosphoribosylamino)-pyrimidine + formate + 2 phosphate + 3 H(+) [RHEA:23704]

Sub-pathway: 5-amino-6-(D-ribitylamino)uracil from GTP
Step 2 of 4: diaminohydroxyphosphoribosylaminopyrimidine deaminase (EC 3.5.4.26); 5-amino-6-(5-phosphoribosylamino)uracil reductase (EC 1.1.1.193). Genes: CUD01_11880 (A0A4Y3KBI8)
  2,5-diamino-6-hydroxy-4-(5-phosphoribosylamino)-pyrimidine + H2O + H(+) = 5-amino-6-(5-phospho-D-ribosylamino)uracil + NH4(+) [RHEA:21868]
  5-amino-6-(5-phospho-D-ribitylamino)uracil + NADP(+) = 5-amino-6-(5-phospho-D-ribosylamino)uracil + NADPH + H(+) [RHEA:17845]

Sub-pathway: riboflavin from 2-hydroxy-3-oxobutyl phosphate and 5-amino-6-(D-ribitylamino)uracil
Step 1 of 2: 6,7-dimethyl-8-ribityllumazine synthase (EC 2.5.1.78). Genes: ribH (CUD01_11850, A0A4Y3K8D7)
  (2S)-2-hydroxy-3-oxobutyl phosphate + 5-amino-6-(D-ribitylamino)uracil = 6,7-dimethyl-8-(1-D-ribityl)lumazine + phosphate + 2 H2O + H(+) [RHEA:26152]

Pathway: riboflavin biosynthesis (cofactor biosynthesis) in Cellulomonas uda.
